MapMan bin: Protein modification > phosphorylation > TKL protein kinase superfamily > protein kinase (C-Lectin)
Species: Chenopodium quinoa
Database: MapMan bin assignment (PLAZA 5.0)
Identifier: 18.4.1.27
Parent bin: Protein modification > phosphorylation > TKL protein kinase superfamily

Genes assigned to this bin (1):
- AUR62042801
